Organism: Aerococcus tenax. Proteins placed by automatic annotation (unreviewed entries).

Sub-pathway: L-valine from pyruvate
Step 4 of 4: branched-chain-amino-acid transaminase (EC 2.6.1.42). Genes: F6I34_08825 (A0A329PHT7)
  L-valine + 2-oxoglutarate = 3-methyl-2-oxobutanoate + L-glutamate [RHEA:24813]
  L-isoleucine + 2-oxoglutarate = (S)-3-methyl-2-oxopentanoate + L-glutamate [RHEA:24801]
  L-leucine + 2-oxoglutarate = 4-methyl-2-oxopentanoate + L-glutamate [RHEA:18321]

Pathway: L-valine biosynthesis (amino-acid biosynthesis) in Aerococcus tenax.
